Protein homeostasis > proteolysis > protease inhibitor activities > Serpin protease inhibitor
Avicennia marina, MapMan bin assignment (PLAZA 5.0)

Identifier: 19.4.6.1
Parent bin: Protein homeostasis > proteolysis > protease inhibitor activities

Genes assigned to this bin (1):
- MSTRG.1323
